One subsystem of EMBL GEMs Sporomusa sphaeroides DSM 2875, a genome-scale metabolic model of Sporomusa sphaeroides DSM 2875: 5 reactions and 1 gene.
The model file names no subsystems; reactions are grouped by the subsystem or pathway that their identifiers have in BiGG, VMH, KEGG or MetaCyc, so a group may be only a fragment of its pathway.

- Coenzyme A + 4 H+ + O-Succinylbenzoyl-CoA <-> Succinyl-CoA + Benzoyl-CoA in the cytosol. Benzoylsuccinyl-CoA thiolase, no gene assigned.
- 4 H+ + Succinyl-CoA + Benzoate <-> Succinate + Benzoyl-CoA in the cytosol. Succinyl:benzoate CoA transferase, encoded by SPSPH_RS03685.
- 4-Hydroxybenzoate + Succinyl-CoA <-> Succinate + 4 hydroxybenoyl CoA in the cytosol. Succinyl:4-hydroxybenzoate CoA transferase, encoded by SPSPH_RS03685.
- P-Cresol [periplasm] <-> P-Cresol [extracellular space]. P-cresol transport vis diffusion (extra-organism to periplasm), no gene assigned.
- H2O + P-Cresol + 2 Periplasmic cytochromes c type oxidized -> 2 H+ + 4-Hydroxy-benzyl alcohol + 2 Periplasmic cytochromes c type - reduced in the periplasm. P-cresol methylhydroxylase (membrane bound, enzyme), no gene assigned.

Subsystem: Aromatic Compound degradation